Reactions with no subsystem in Buchnera aphidicola str Sg Schizaphis graminum
Subsystem of EMBL GEMs Buchnera aphidicola str Sg Schizaphis graminum, a genome-scale metabolic model of Buchnera aphidicola str Sg Schizaphis graminum. It holds 7 reactions and 5 genes.

1. Flavodoxin reductase (NADPH) (FLDR), EC 1.19.1.1, 1.19.1.
   H+ + NADPH + Flavodoxin (oxidized) - obsolete -> NADP+ + Flavodoxin (reduced) - obsolete  (cytosol)
   Genes: WP_011053812.1 and WP_011054064.1

2. Glutaredoxin reductase (GRXR), EC 1.8.4.2
   Glutaredoxin (oxidized) + 2 Reduced glutathione -> Glutaredoxin (reduced) + Oxidized glutathione  (cytosol)
   Genes: WP_011053713.1

3. SCYSSL (SCYSSL_1)
   2 Reduced glutathione + S-Sulfo-L-cysteine <-> L-Cysteine + Oxidized glutathione + H+ + Sulfite  (cytosol)

4. Biomass reaction (Growth)
   0.000215957 10-Formyltetrahydrofolate + 0.497466 L-Alanine + 0.000215957 S-Adenosyl-L-methionine + 0.286451 L-Arginine + 0.233442 L-Asparagine + 0.233442 L-Aspartate + 52.4155 ATP + 0.00504062 Calcium + 0.00504062 Chloride + 0.000557809 CoA + 9.68419e-05 Co2+ + 0.129292 CTP + 0.000686609 Cu2+ + 0.0886878 L-Cysteine + 0.0253397 DATP + 0.0261638 DCTP + 0.0261638 DGTP + 0.0253397 DTTP + 0.000215957 FAD + 0.00650293 Fe2+ + 0.00756142 Fe3+ + 0.254849 L-Glutamine + 0.254849 L-Glutamate + 0.59329 Glycine + 0.208303 GTP + 47.0666 H2O + 0.0917461 L-Histidine + 0.281354 L-Isoleucine + 0.189029 Potassium + 0.436303 L-Leucine + 0.332324 L-Lysine + 0.148832 L-Methionine + 0.00840103 Magnesium + 0.000215957 5,10-Methylenetetrahydrofolate + 0.000669178 Mn2+ + 9.68419e-05 Menaquinol 8 + 0.00177318 NAD+ + 0.000432883 NADP+ + 0.179414 L-Phenylalanine + 0.214074 L-Proline + 0.000215957 Pyridoxal 5'-phosphate + 0.000215957 Riboflavin + 0.208977 L-Serine + 0.004201 Sulfate + 0.000215957 5,6,7,8-Tetrahydrofolate + 0.000215957 Thiamine diphosphate + 0.245675 L-Threonine + 0.0550478 L-Tryptophan + 0.133541 L-Tyrosine + 0.0968419 Undecaprenyl-diphospho-N-acetylmuramoyl-(N-acetylglucosamine)-L-ala-D-glu-meso-2,6-diaminopimeloyl-D-ala-D-ala + 0.139553 UTP + 0.409798 L-Valine + 0.000330231 Zinc -> 52.2462 ADP + 52.2462 H+ + 52.242 Phosphate + 0.749462 Diphosphate  (cytosol)

5. Acetohydroxy acid isomeroreductase (KARA1i), EC 1.1.1.86
   (S)-2-Acetolactate + H+ + NADPH -> (R)-2,3-Dihydroxy-3-methylbutanoate + NADP+  (cytosol)
   Genes: WP_011054075.1

6. LL-diaminopimelate aminotransferase (DAPNH4T), EC 2.6.1.83
   LL-2,6-Diaminoheptanedioate + 2-Oxoglutarate -> L-Glutamate + H+ + H2O + 2,3,4,5-Tetrahydrodipicolinate  (cytosol)

7. Succinyldiaminopimelate transaminase (SDPTAi), EC 2.6.1.17
   L-Glutamate + N-Succinyl-2-L-amino-6-oxoheptanedioate -> 2-Oxoglutarate + N-Succinyl-LL-2,6-diaminoheptanedioate  (cytosol)
   Genes: WP_011054024.1

Genes: WP_011053812.1, WP_011054064.1, WP_011053713.1, WP_011054075.1, WP_011054024.1